Fatty acid biosynthesis in Clostridium celatum DSM 1785

Class: Lipid metabolism. Proteins placed by automatic annotation (unreviewed entries).

Member: beta-ketoacyl-[acyl-carrier-protein] synthase III (EC 2.3.1.180); branched-chain beta-ketoacyl-[acyl-carrier-protein] synthase (EC 2.3.1.300). Genes: fabH (HMPREF0216_03411, L1Q2E8)
  malonyl-[ACP] + acetyl-CoA + H(+) = 3-oxobutanoyl-[ACP] + CO2 + CoA [RHEA:12080]
  2-methylpropanoyl-CoA + malonyl-[ACP] + H(+) = 4-methyl-3-oxopentanoyl-[ACP] + CO2 + CoA [RHEA:42268]
  3-methylbutanoyl-CoA + malonyl-[ACP] + H(+) = 5-methyl-3-oxohexanoyl-[ACP] + CO2 + CoA [RHEA:42272]
  (2S)-2-methylbutanoyl-CoA + malonyl-[ACP] + H(+) = (4S)-4-methyl-3-oxohexanoyl-[ACP] + CO2 + CoA [RHEA:42276]
Member: 3-oxoacyl-[acyl-carrier-protein] reductase (EC 1.1.1.100). Genes: HMPREF0216_03415 (L1Q2Z8)
  a (3R)-hydroxyacyl-[ACP] + NADP(+) = a 3-oxoacyl-[ACP] + NADPH + H(+) [RHEA:17397]
Member: beta-ketoacyl-[acyl-carrier-protein] synthase I (EC 2.3.1.41); beta-ketoacyl-[acyl-carrier-protein] synthase II (EC 2.3.1.179). Genes: HMPREF0216_03416 (L1Q2F3)
  a fatty acyl-[ACP] + malonyl-[ACP] + H(+) = a 3-oxoacyl-[ACP] + holo-[ACP] + CO2 [RHEA:22836]
  (9Z)-hexadecenoyl-[ACP] + malonyl-[ACP] + H(+) = 3-oxo-(11Z)-octadecenoyl-[ACP] + holo-[ACP] + CO2 [RHEA:55040]
Other members. Genes: acpP (HMPREF0216_03412, L1Q392), HMPREF0216_03417 (L1Q399), acpP (HMPREF0216_01795, L1QFZ1)
